Organism: Sphingomonas changbaiensis NBRC 104936. Proteins placed by automatic annotation (unreviewed entries).

Member: phosphatidylglycerol--prolipoprotein diacylglyceryl transferase (EC 2.5.1.145). Genes: lgt (SCH01S_09_00100, A0A0E9MKX4)
  L-cysteinyl-[prolipoprotein] + a 1,2-diacyl-sn-glycero-3-phospho-(1'-sn-glycerol) = an S-1,2-diacyl-sn-glyceryl-L-cysteinyl-[prolipoprotein] + sn-glycerol 1-phosphate + H(+) [RHEA:56712]

Pathway: lipoprotein biosynthesis (diacylglyceryl transfer) (protein modification) in Sphingomonas changbaiensis NBRC 104936.
